Organism: Cohnella herbarum. Proteins placed by automatic annotation (unreviewed entries).

Other members. Genes: HH215_10170 (A0A7Z2VSD6)

Pathway: acetoin degradation (ketone degradation) in Cohnella herbarum.
